L-phenylalanine biosynthesis in Nocardia arthritidis

Class: Amino-acid biosynthesis. Proteins placed by automatic annotation (unreviewed entries).

Sub-pathway: phenylpyruvate from prephenate
Step 1 of 1: prephenate dehydratase (EC 4.2.1.51). Genes: pheA (F5544_00550, A0A6G9Y4P8)
  prephenate + H(+) = 3-phenylpyruvate + CO2 + H2O [RHEA:21648]
